Alanine, aspartate and glutamate metabolism - Chitinophaga filiformis
KEGG pathway cfil00250
Organism: Chitinophaga filiformis (Prokaryotes > Bacteria > Bacteroidota > Chitinophaga)
The steps and any description are KEGG's general ones. This genome's genes are matched to them by orthology.
Class: Metabolism > Amino acid metabolism

[Reactions]
  Succinate semialdehyde => Succinate. Succinate semialdehyde + NAD+ + H2O <=> Succinate + NADH + H+ (R00713, EC 1.2.1.16). Catalysed by succinate-semialdehyde dehydrogenase / glutarate-semialdehyde dehydrogenase: MYF79_11435.
  Succinate semialdehyde => Succinate. Succinate semialdehyde + NADP+ + H2O <=> Succinate + NADPH + H+ (R00714, EC 1.2.1.16, 1.2.1.79). Catalysed by succinate-semialdehyde dehydrogenase / glutarate-semialdehyde dehydrogenase: MYF79_11435.
  L-Glutamate <=> Ammonia + 2-Oxoglutarate. L-Glutamate + NAD+ + H2O <=> 2-Oxoglutarate + Ammonia + NADH + H+ (R00243, EC 1.4.1.3). Catalysed by glutamate dehydrogenase (NAD(P)+): MYF79_07655.
  L-Glutamate <=> Ammonia + 2-Oxoglutarate. L-Glutamate + NADP+ + H2O <=> 2-Oxoglutarate + Ammonia + NADPH + H+ (R00248, EC 1.4.1.13, 1.4.1.3). Catalysed by glutamate dehydrogenase (NAD(P)+): MYF79_07655; glutamate synthase (NADPH) large chain: gltB (MYF79_03650); glutamate synthase (NADPH) small chain: MYF79_03655.
  L-Glutamine + 2-Oxoglutarate => L-Glutamate. 2 L-Glutamate + NADP+ <=> L-Glutamine + 2-Oxoglutarate + NADPH + H+ (R00114, EC 1.4.1.13). Catalysed by glutamate synthase (NADPH) large chain: gltB; glutamate synthase (NADPH) small chain: MYF79_03655.
  L-Glutamate => L-Glutamine. ATP + L-Glutamate + Ammonia <=> ADP + Orthophosphate + L-Glutamine (R00253, EC 6.3.1.2). Catalysed by glutamine synthetase: MYF79_31930, MYF79_08375.
  L-Glutamine => Ammonia + L-Glutamate. L-Glutamine + H2O <=> L-Glutamate + Ammonia (R00256, EC 3.5.1.2, 6.3.5.5). Catalysed by carbamoyl-phosphate synthase large subunit: carB (MYF79_04615); carbamoyl-phosphate synthase small subunit: carA (MYF79_08290); phosphoribosylformylglycinamidine synthase subunit PurQ / glutaminase: purQ (MYF79_30835).
  L-Glutamine => Carbamoyl phosphate. 2 ATP + L-Glutamine + HCO3- + H2O <=> 2 ADP + Orthophosphate + L-Glutamate + Carbamoyl phosphate (R00575, EC 6.3.5.5). Catalysed by carbamoyl-phosphate synthase large subunit: carB; carbamoyl-phosphate synthase small subunit: carA.
  2-Oxoglutaramate => 2-Oxoglutarate. 2-Oxoglutaramate + H2O <=> 2-Oxoglutarate + Ammonia (R00269, EC 3.5.1.3). Catalysed by omega-amidase: MYF79_05085.
  L-Glutamine => D-Glucosamine 6-phosphate. L-Glutamine + D-Fructose 6-phosphate <=> L-Glutamate + D-Glucosamine 6-phosphate (R00768, EC 2.6.1.16). Catalysed by glutamine---fructose-6-phosphate transaminase (isomerizing): glmS (MYF79_09970).
  L-Glutamine => 5-Phosphoribosylamine. 5-Phosphoribosylamine + Diphosphate + L-Glutamate <=> L-Glutamine + 5-Phospho-alpha-D-ribose 1-diphosphate + H2O (R01072, EC 2.4.2.14). Catalysed by amidophosphoribosyltransferase: MYF79_03285.
  (S)-1-Pyrroline-5-carboxylate <=> L-Glutamate. (S)-1-Pyrroline-5-carboxylate + NAD+ + 2 H2O <=> L-Glutamate + NADH + H+ (R00707, EC 1.2.1.88). Catalysed by 1-pyrroline-5-carboxylate dehydrogenase: pruA (MYF79_22810).
  (S)-1-Pyrroline-5-carboxylate <=> L-Glutamate. (S)-1-Pyrroline-5-carboxylate + NADP+ + 2 H2O <=> L-Glutamate + NADPH + H+ (R00708, EC 1.2.1.88). Catalysed by 1-pyrroline-5-carboxylate dehydrogenase: pruA.
  Pyruvate => L-Alanine. L-Alanine + NAD+ + H2O <=> Pyruvate + Ammonia + NADH + H+ (R00396, EC 1.4.1.1). Catalysed by alanine dehydrogenase: MYF79_06335.
  2-Oxosuccinamate => Oxaloacetate. 2-Oxosuccinamate + H2O <=> Oxaloacetate + Ammonia (R00348, EC 3.5.1.3). Catalysed by omega-amidase: MYF79_05085.
  L-Aspartate <=> Oxaloacetate. L-Aspartate + 2-Oxoglutarate <=> Oxaloacetate + L-Glutamate (R00355, EC 2.6.1.1). Catalysed by aspartate aminotransferase: MYF79_27110, MYF79_03135, MYF79_08295.
  L-Aspartate => Oxaloacetate. L-Aspartate + H2O + Oxygen <=> Oxaloacetate + Ammonia + Hydrogen peroxide (R00357, EC 1.4.3.16). Catalysed by L-aspartate oxidase: nadB (MYF79_04745).
  L-Asparagine => L-Aspartate. L-Asparagine + H2O <=> L-Aspartate + Ammonia (R00485, EC 3.5.1.1). Catalysed by L-asparaginase: MYF79_01305; L-asparaginase / beta-aspartyl-peptidase: MYF79_07935.
  L-Aspartate <=> L-Asparagine. ATP + L-Aspartate + L-Glutamine + H2O <=> AMP + Diphosphate + L-Asparagine + L-Glutamate (R00578, EC 6.3.5.4). Catalysed by asparagine synthase (glutamine-hydrolysing): MYF79_15475, asnB (MYF79_19350), asnB (MYF79_10395).
  L-Aspartate => N6-(1,2-Dicarboxyethyl)-AMP. GTP + IMP + L-Aspartate <=> GDP + Orthophosphate + N6-(1,2-Dicarboxyethyl)-AMP (R01135, EC 6.3.4.4). Catalysed by adenylosuccinate synthase: MYF79_30925.
  N6-(1,2-Dicarboxyethyl)-AMP => Fumarate. N6-(1,2-Dicarboxyethyl)-AMP <=> Fumarate + AMP (R01083, EC 4.3.2.2). Catalysed by adenylosuccinate lyase: purB (MYF79_18315).
  L-Aspartate => N-Carbamoyl-L-aspartate. Carbamoyl phosphate + L-Aspartate <=> Orthophosphate + N-Carbamoyl-L-aspartate (R01397, EC 2.1.3.2). Catalysed by aspartate carbamoyltransferase catalytic subunit: MYF79_22795.
  L-Aspartate => N-(L-Arginino)succinate. ATP + L-Citrulline + L-Aspartate <=> AMP + Diphosphate + N-(L-Arginino)succinate (R01954, EC 6.3.4.5). Catalysed by argininosuccinate synthase: MYF79_28690.
  N-(L-Arginino)succinate => Fumarate. N-(L-Arginino)succinate <=> Fumarate + L-Arginine (R01086, EC 4.3.2.1). Catalysed by argininosuccinate lyase: argH (MYF79_28660).
